Organism: Carica papaya
Source: MapMan bin assignment (PLAZA 5.0)

Genes assigned to this bin (1):
- Cpa.g.sc1141.1

MapMan bin: Protein homeostasis > ubiquitin-proteasome system > ubiquitin-fold protein conjugation > SUMO conjugation (sumoylation) > SUMO activating E1 heterodimer > small component SAE1
Identifier: 19.2.2.2.2.1
Parent bin: Protein homeostasis > ubiquitin-proteasome system > ubiquitin-fold protein conjugation > SUMO conjugation (sumoylation) > SUMO activating E1 heterodimer
